Organism: Micromonospora phaseoli. Proteins placed by automatic annotation (unreviewed entries).

Sub-pathway: AMP from IMP
Step 1 of 2: adenylosuccinate synthase (EC 6.3.4.4). Genes: purA (SAMN05443287_107316, A0A1H7BJ58), purA (SAMN05443287_107302, A0A1H7BT24)
  IMP + L-aspartate + GTP = N(6)-(1,2-dicarboxyethyl)-AMP + GDP + phosphate + 2 H(+) [RHEA:15753]
Step 2 of 2: adenylosuccinate lyase (EC 4.3.2.2). Genes: SAMN05443287_107325 (A0A1H7BJZ2)
  (2S)-2-[5-amino-1-(5-phospho-beta-D-ribosyl)imidazole-4-carboxamido]succinate = 5-amino-1-(5-phospho-beta-D-ribosyl)imidazole-4-carboxamide + fumarate [RHEA:23920]
  N(6)-(1,2-dicarboxyethyl)-AMP = fumarate + AMP [RHEA:16853]

Pathway: AMP biosynthesis via de novo pathway (purine metabolism) in Micromonospora phaseoli.
